CDP-diacylglycerol biosynthesis in Lachancea meyersii CBS 8951

Class: Phospholipid metabolism. Proteins placed by automatic annotation (unreviewed entries).

Sub-pathway: CDP-diacylglycerol from sn-glycerol 3-phosphate
Step 3 of 3: phosphatidate cytidylyltransferase (EC 2.7.7.41). Genes: LAME_0F05952G (A0A1G4JT55)
  a 1,2-diacyl-sn-glycero-3-phosphate + CTP + H(+) = a CDP-1,2-diacyl-sn-glycerol + diphosphate [RHEA:16229]

Not placed at a step:
Other members. Genes: LAME_0G02278G (A0A1G4K627)
